Organism: Ricinus communis
Source: CastorbeanCyc enzyme list, placed on PMN pathways by enzyme name (computationally predicted pathway/genome database)

Reactions in order:
1. UDP-α-D-glucose + a 1,3-β-D-glucan => a 1,3-β-D-glucan + UDP (EC 2.4.1.34)
   enzyme: callose synthase, encoded by 28035.T000003, 28035.T000004, 29983.T000090, 29983.T000091, 30147.T000083, 29691.T000005, 29734.T000009, 29759.T000006, 30226.T000047, 29851.T000058

Genes (10): 28035.T000003, 28035.T000004, 29983.T000090, 29983.T000091, 30147.T000083, 29691.T000005, 29734.T000009, 29759.T000006, 30226.T000047, 29851.T000058

The pathway described above is: 1,3-β-D-glucan biosynthesis

Identifier: PWY-6773
Synonyms: callose biosynthesis
Pathway class: Polysaccharide Biosynthesis
Evidence in the reference record: computational

Summary (from the reference record of this pathway):
Cell walls of higher plants contain callose, which is a linear homopolysaccharide made up a 1,3-β-D-glucan with β-1,6 branches. Callose plays an important role in many processes associated with plant development and in response to environmental stimuli in the form of abiotic and biotic stresses. Callose is also a transitory component of cell plate involved in the formation of new walls during cell division. It is a structural component of plasmodesmatal canals, and is also found in developing cell walls of fibre cells and cotton seed hairs [PMID 19410266]. The source for the sugar units for callose biosynthesis is UDP-D-glucose, and the main enzyme in callose biosynthesis is callose synthase. The molecular mechanism underlying callose biosynthesis is still poorly understood. Molecular studies have revealed a set of genes in Arabidopsis genome that catalyze and degrade callose [PMID 19286936]. 12 glucan synthase like (GSL) genes appear to be involved in male gametogenesis in Arabidopsis [PMID 18315544]. Two genes, GSL1 and GSL5, are also known to play a role in pollen development and fertility [PMID 16021399]. Callose is degraded by β-1,3-glucanases [PMID 11785931]. See [PMID 19816126] for a review.
